UMP biosynthesis via de novo pathway in Tepidibacter formicigenes DSM 15518

Class: Pyrimidine metabolism. Proteins placed by automatic annotation (unreviewed entries).

Sub-pathway: (S)-dihydroorotate from bicarbonate
Step 1 of 3: carbamoyl-phosphate synthase (glutamine-hydrolyzing) (EC 6.3.5.5); glutaminase (EC 3.5.1.2). Genes: carA (SAMN02744037_02458, A0A1M6SXQ3)
  hydrogencarbonate + L-glutamine + 2 ATP + H2O = carbamoyl phosphate + L-glutamate + 2 ADP + phosphate + 2 H(+) [RHEA:18633]
  L-glutamine + H2O = L-glutamate + NH4(+) [RHEA:15889]
Step 2 of 3: aspartate carbamoyltransferase (EC 2.1.3.2). Genes: pyrB (SAMN02744037_01647, A0A1M6PT82)
  carbamoyl phosphate + L-aspartate = N-carbamoyl-L-aspartate + phosphate + H(+) [RHEA:20013]

Sub-pathway: orotate from (S)-dihydroorotate (NAD(+) route)
Step 1 of 1: dihydroorotate dehydrogenase (NAD(+)) (EC 1.3.1.14). Genes: pyrD (SAMN02744037_01652, A0A1M6PTL4)
  (S)-dihydroorotate + NAD(+) = orotate + NADH + H(+) [RHEA:13513]
  (S)-dihydroorotate + A = orotate + AH2 [RHEA:18073]

Sub-pathway: UMP from orotate
Step 1 of 2: orotate phosphoribosyltransferase (EC 2.4.2.10). Genes: pyrE (SAMN02744037_01653, A0A1M6PTP5)
  orotidine 5'-phosphate + diphosphate = orotate + 5-phospho-alpha-D-ribose 1-diphosphate [RHEA:10380]
Step 2 of 2: orotidine-5'-phosphate decarboxylase (EC 4.1.1.23). Genes: pyrF (SAMN02744037_01650, A0A1M6PT73)
  orotidine 5'-phosphate + H(+) = UMP + CO2 [RHEA:11596]
